Pathway: Flagellar assembly - Chlamydia suis
KEGG pathway csui02040
Organism: Chlamydia suis (Prokaryotes > Bacteria > Chlamydiota > Chlamydia)
Genes are placed on KEGG's reference pathway by orthology. The organism may not use every step.
Class: Cellular Processes > Cell motility

[Genes]
  Chls_099: Uncharacterized protein [K02409]
  hypothetical_protein (Chls_098): Uncharacterized protein [K02411]
  fliI (Chls_097): Flagellum-specific ATP synthase FliI [K02412; EC 7.4.2.8]
  Type_III_secretion_protein (Chls_047): hypothetical protein [K02417]
  flhA (Chls_356): hypothetical protein [K02400]
  rpoD (Chls_968): RNA polymerase sigma factor RpoD [K03086]
  rpoN (Chls_962): RNA polymerase sigma-54 factor RpoN [K03092]
  fliA (Chls_357): RNA polymerase sigma factor [K02405]
